Nitrotoluene degradation - Pseudoalteromonas phenolica
KEGG pathway pphe00633
Organism: Pseudoalteromonas phenolica (Prokaryotes > Bacteria > other Gammaproteobacteria > Pseudoalteromonas)
The steps and any description are KEGG's general ones. This genome's genes are matched to them by orthology.
Class: Metabolism > Xenobiotics biodegradation and metabolism

## Reactions
Trinitrotoluene => 4-Hydroxylamino-2,6-dinitrotoluene. Trinitrotoluene + 2 NADPH + 2 H+ <=> 4-Hydroxylamino-2,6-dinitrotoluene + 2 NADP+ + H2O (R08014, EC 1.-.-.-). Catalysed by N-ethylmaleimide reductase: PP2015_3896.
Trinitrotoluene => 4-Hydroxylamino-2,6-dinitrotoluene. Trinitrotoluene + 2 NADH + 2 H+ <=> 4-Hydroxylamino-2,6-dinitrotoluene + 2 NAD+ + H2O (R08017, EC 1.-.-.-). Catalysed by N-ethylmaleimide reductase: PP2015_3896.
Trinitrotoluene => 2-Hydroxylamino-4,6-dinitrotoluene. Trinitrotoluene + 2 NADH + 2 H+ <=> 2-Hydroxylamino-4,6-dinitrotoluene + 2 NAD+ + H2O (R08042, EC 1.-.-.-). Catalysed by N-ethylmaleimide reductase: PP2015_3896.
